A KEGG organism pathway
Organism: Nostoc sphaeroides (Prokaryotes > Bacteria > Cyanobacteriota > Nostoc)
Projected from a reference pathway through KEGG orthologs, so not all of it need apply to this organism.

Reactions:
- 3-Chloro-2-methyldienelactone => 3-Chloro-2-methylmaleylacetate. 3-Chloro-2-methyldienelactone + H2O <=> 3-Chloro-2-methylmaleylacetate (R09220, EC 3.1.1.45). Catalysed by carboxymethylenebutenolidase: GXM_08238, GXM_03507, GXM_04118, GXM_05396, GXM_07665, GXM_00840.
- 2-Chloro-5-methyl-cis-dienelactone => 2-Chloro-5-methylmaleylacetate. 2-Chloro-5-methyl-cis-dienelactone + H2O <=> 2-Chloro-5-methylmaleylacetate (R09222, EC 3.1.1.45). Catalysed by carboxymethylenebutenolidase: GXM_08238, GXM_03507, GXM_04118, GXM_05396, GXM_07665, GXM_00840.

The pathway described above: Toluene degradation - Nostoc sphaeroides
KEGG pathway nsh00623
Class: Metabolism > Xenobiotics biodegradation and metabolism
